Organism: Mus musculus (translated from human by orthology)
Evidence: text mining, prediction, high-throughput screens or automatic expansion of pathway diagrams; not curated as such by hand

Text-mined or predicted regulation:
1. Transcription factors without a cited paper, each regulates transcription of [this gene product]: Cebpa, Egr1, Ets1, Stat1 [PAZAR, DoRothEA confidence D]; Hnf4a [ENCODE-proximal, PAZAR, DoRothEA confidence D]; Hnf4g [ENCODE-proximal]; Mitf [HOCOMOCO, PAZAR, DoRothEA confidence C]

Target: Tmem169
Identifier: Q8BG50
Protein name: Transmembrane protein 169